One subsystem of AGORA2 Citrobacter sp 30 2, a genome-scale metabolic model of Citrobacter sp 30 2, version 2.01: 36 reactions and 47 genes.

1. trans-4-Hydroxy-L-proline 2-epimerase, EC 5.1.1.8
   trans-4-hydroxy-L-proline ⇌ cis-4-Hydroxy-D-proline  (cytosol)
   Genes: 469595.3.peg.3212

2. cis-4-Hydroxy-D-proline:oxygen oxidoreductase (deaminating), EC 1.4.3.3
   cis-4-Hydroxy-D-proline + O2 → 1-Pyrroline-4-hydroxy-2-carboxylate + Hydrogen peroxide + H+  (cytosol)
   Genes: 469595.3.peg.3211

3. 1-Pyrroline-4-hydroxy-2-carboxylate aminohydrolase (decyclizing), EC 3.5.4.22
   1-Pyrroline-4-hydroxy-2-carboxylate + H2O + H+ ⇌ 2,5-Dioxopentanoate + Ammonium  (cytosol)
   Genes: 469595.3.peg.3215

4. 5-deoxyadenosine nuclosidase
   5-Deoxyadenosine + H2O → 5-deoxyribose + Adenine  (cytosol)

5. Trans-aconitate methyltransferase, EC 2.1.1.144
   trans-Aconitate + S-Adenosyl-L-methionine → E-3-carboxy-2-pentenedioate 6-methyl ester + S-Adenosyl-L-homocysteine  (cytosol)
   Genes: 469595.3.peg.2164

6. acetylornithine transaminase, EC 2.6.1.11
   N(2)-acetyl-L-ornithine + 2-Oxoglutarate ⇌ 2-acetamido-5-oxopentanoate + L-glutamate  (cytosol)
   Genes: 469595.3.4591_7.peg

7. glutamate 5-kinase, EC 2.7.2.11
   ATP + L-glutamate → ADP + L-Glutamate 5-phosphate  (cytosol)
   Genes: 469595.3.36.peg

8. Glutamate-5-semialdehyde dehydrogenase, reversible, EC 1.2.1.41
   L-Glutamate 5-phosphate + H+ + NADPH ⇌ L-Glutamate 5-semialdehyde + NADP+ + phosphate  (cytosol)
   Genes: 469595.3.37.peg

9. ornithine transacetylase, EC 2.3.1.35
   N(2)-acetyl-L-ornithine + L-glutamate ⇌ N-acetyl-L-glutamate(2-) + Ornithine  (cytosol)
   Genes: 469595.3.2465_17.peg or 469595.3.4590_17.peg

10. acetylglutamate kinase, EC 2.7.2.8
   N-acetyl-L-glutamate(2-) + ATP → N-acetyl-L-gamma-glutamyl phosphate(3-) + ADP  (cytosol)
   Genes: 469595.3.peg.4592

11. allophanate hydrolase, EC 3.5.1.54
   Allophanate + H2O + 3 H+ → 2 CO2 + 2 Ammonium  (cytosol)
   Genes: 469595.3.peg.1352 and 469595.3.peg.1353

12. arginine decarboxylase, EC 4.1.1.19
   L-arginine + H+ → agmatinium(2+) + CO2  (cytosol)
   Genes: 469595.3.peg.2753 or 469595.3.peg.4477

13. Agmantine deiminase, EC 3.5.3.12
   agmatinium(2+) + H2O → N-Carbamoylputrescine + Ammonium  (cytosol)
   Genes: 469595.3.peg.97

14. agmatinase, EC 3.5.3.11
   agmatinium(2+) + H2O → Putrescine + Urea  (cytosol)
   Genes: 469595.3.peg.2752

15. Putrescine Transaminase, EC 2.6.1.29
   2-Oxoglutarate + Putrescine → 4-Aminobutanal + L-glutamate  (cytosol)
   Genes: 469595.3.peg.2896

16. urease, EC 3.5.1.5
   H2O + 2 H+ + Urea → CO2 + 2 Ammonium  (cytosol)
   Genes: 469595.3.peg.2867 and 469595.3.peg.2868 and 469595.3.peg.2869 and 469595.3.peg.2870 and 469595.3.peg.2871 and 469595.3.peg.2872 and 469595.3.peg.2873

17. Arginine succinyltransferase, EC 2.3.1.109
   L-arginine + Succinyl-CoA → CoA + H+ + N2-Succinyl-L-arginine  (cytosol)
   Genes: 469595.3.peg.1909

18. Succinylarginine dihydrolase, EC 2.6.1.69
   2 H2O + 2 H+ + N2-Succinyl-L-arginine → CO2 + 2 Ammonium + N2-Succinyl-L-ornithine  (cytosol)
   Genes: 469595.3.peg.1911

19. Succinylornithine transaminase, EC 2.6.1.81
   2-Oxoglutarate + N2-Succinyl-L-ornithine → L-glutamate + N2-Succinyl-L-glutamate 5-semialdehyde  (cytosol)
   Genes: 469595.3.peg.1908

20. Succinylglutamic semialdehyde dehydrogenase, EC 1.2.1.71
   H2O + NAD+ + N2-Succinyl-L-glutamate 5-semialdehyde → 2 H+ + NADH + N2-Succinyl-L-glutamate  (cytosol)
   Genes: 469595.3.peg.1910

21. Succinylglutamate desuccinylase, EC 3.5.1.96
   H2O + N2-Succinyl-L-glutamate → L-glutamate + Succinate  (cytosol)
   Genes: 469595.3.peg.1912

22. Carbamate kinase
   ATP + CO2 + Ammonium → ADP + Carbamoyl phosphate + 2 H+  (cytosol)
   Genes: 469595.3.peg.2696

23. N-acetylornithine carbamoyltransferase, EC 2.1.3.9
   N(2)-acetyl-L-ornithine + Carbamoyl phosphate → N-Acetyl-L-citrulline + phosphate  (cytosol)
   Genes: 469595.3.peg.3194

24. L-Erythro-4-Hydroxyglutamate:2-Oxoglutarate Aminotransferase, EC 2.6.1.1
   2-Oxoglutarate + erythro-4-hydroxy-L-glutamate(1-) → 4-hydroxy-2-oxoglutarate(2-) + L-glutamate  (cytosol)
   Genes: 469595.3.peg.1110 or 469595.3.peg.1563 or 469595.3.peg.2266 or 469595.3.peg.2509 or 469595.3.peg.3247 or 469595.3.peg.618 or (469595.3.peg.75 and 469595.3.peg.79)

25. 2-dehydro-3-deoxy-phosphogluconate aldolase, EC 4.1.2.14
   4-hydroxy-2-oxoglutarate(2-) ⇌ glyoxylate + Pyruvate  (cytosol)
   Genes: 469595.3.peg.278 or (469595.3.peg.278 and 469595.3.peg.3178)

26. gamma-glutamyl-gamma aminobutyric acid dehydrogenase, EC 1.2.1.-
   gamma-glutamyl-gamma-butyraldehyde + H2O + NADP+ ⇌ gamma-glutamyl-gamma aminobutyric acid + 2 H+ + NADPH  (cytosol)
   Genes: 469595.3.peg.91

27. Gamma-glutamyl-gamma aminobutyric acid dehydrogenase, NAD, EC 1.2.1.-
   gamma-glutamyl-gamma-butyraldehyde + H2O + NAD+ ⇌ gamma-glutamyl-gamma aminobutyric acid + 2 H+ + NADH  (cytosol)
   Genes: 469595.3.peg.91

28. methylthioadenosine nucleosidase, EC 3.2.2.16
   5-Methylthioadenosine + H2O → 5-Methylthio-D-ribose + Adenine  (cytosol)
   Genes: 469595.3.peg.3478

29. L-ProlineNADP+ 5-oxidoreductase, EC 1.5.1.2
   NADP+ + L-proline ⇌ 1-Pyrroline-5-carboxylate + 2 H+ + NADPH  (cytosol)
   Genes: 469595.3.peg.1027

30. L-ProlineNAD+ 5-Oxidoreductase, EC 1.5.1.2, 1.5.99.8
   NAD+ + L-proline → 1-Pyrroline-5-carboxylate + 2 H+ + NADH  (cytosol)
   Genes: 469595.3.peg.1027

31. Proline Dehydrogenase, EC 1.5.-.-, 1.5.99.8
   FAD + L-proline → 1-Pyrroline-5-carboxylate + FADH2 + H+  (cytosol)
   Genes: 469595.3.peg.1631

32. Proline dehydrogenase (trans-4-Hydroxy-L-proline), EC 1.5.99.8
   trans-4-hydroxy-L-proline + FAD ⇌ L-1-Pyrroline-3-hydroxy-5-carboxylate + FADH2 + H+  (cytosol)
   Genes: 469595.3.peg.1631

33. Glutathionylspermidine amidase, EC 3.5.1.78
   Glutathionylspermidine + H2O → Reduced glutathione + Spermidine  (cytosol)
   Genes: 469595.3.peg.2798

34. Glutathionylspermidine synthetase, EC 6.3.1.8
   ATP + Reduced glutathione + Spermidine → ADP + Glutathionylspermidine + H+ + phosphate  (cytosol)
   Genes: 469595.3.peg.2798

35. Spermidine acetyltransferase, EC 2.3.1.57
   Acetyl-CoA + Spermidine → N(1)-acetylspermidinium(2+) + CoA + H+  (cytosol)
   Genes: 469595.3.peg.2130

36. Spermidine acetyltransferase (N8), EC 2.3.1.57, 2.6.1.29
   Acetyl-CoA + Spermidine → CoA + H+ + N(8)-acetylspermidinium(2+)  (cytosol)
   Genes: 469595.3.peg.2130

Subsystem: Arginine and proline metabolism